Organism: Oryza alta
Source: MapMan bin assignment (PLAZA 5.0)

Component EAF7 (2):
GWHGAZTO084612, GWHGAZTO035679

Methylation reader component MRG (2):
GWHGAZTO012334 GWHGAZTO077602

MapMan bin: Chromatin organisation > post-translational histone modification > histone acetylation > NuA4 histone acetyltransferase complex > TINTIN module
Identifier: 12.3.1.1.3
Parent bin: Chromatin organisation > post-translational histone modification > histone acetylation > NuA4 histone acetyltransferase complex
Child terms with annotated genes: Chromatin organisation > post-translational histone modification > histone acetylation > NuA4 histone acetyltransferase complex > TINTIN module > component EAF7 (2); Chromatin organisation > post-translational histone modification > histone acetylation > NuA4 histone acetyltransferase complex > TINTIN module > methylation reader component MRG (2)
